One subsystem of Chlorella Ohadii GEM (fayazsoleymani/c_ohadii_GEM), a genome-scale metabolic model of Chlorella ohadii: 4 reactions and 2 genes.

1. abscisic-aldehyde:oxygen oxidoreductase, EC 1.2.3.14
   (+)-cis-abscisic aldehyde + oxygen + H2O -> 2-cis-abscisate + hydrogen peroxide + H+  (cytoplasm)
   Genes: KAI7844612.1

2. neoxanthin synthase, EC 5.3.99.9
   violaxanthin -> trans-neoxanthin  (cytoplasm)

3. neoxanthin isomerase
   trans-neoxanthin -> 9'-cis-neoxanthin  (cytoplasm)

4. 9-cis-epoxycarotenoid dioxygenase, EC 1.13.11.51
   9'-cis-neoxanthin + oxygen -> 2-cis,4-trans-xanthoxin + (3S,5R,6R)-3,5-dihydroxy-6,7-didehydro-5,6-dihydro-12'-apo-beta-caroten-12'-al  (cytoplasm)
   Genes: KAI7842792.1

Genes: KAI7842792.1, KAI7844612.1

Subsystem: abscisic acid biosynthesis